Biotin biosynthesis in Flavobacterium pallidum

Class: Cofactor biosynthesis. Proteins placed by automatic annotation (unreviewed entries).

Sub-pathway: 7,8-diaminononanoate from 8-amino-7-oxononanoate (SAM route)
Step 1 of 1: adenosylmethionine--8-amino-7-oxononanoate transaminase (EC 2.6.1.62). Genes: bioA (HYN49_02440, A0A2S1SEL8)
  (8S)-8-amino-7-oxononanoate + S-adenosyl-L-methionine = S-adenosyl-4-methylsulfanyl-2-oxobutanoate + (7R,8S)-7,8-diammoniononanoate [RHEA:16861]

Sub-pathway: biotin from 7,8-diaminononanoate
Step 1 of 2: dethiobiotin synthase (EC 6.3.3.3). Genes: bioD (HYN49_02435, A0A2S1SEK7)
  (7R,8S)-7,8-diammoniononanoate + CO2 + ATP = (4R,5S)-dethiobiotin + ADP + phosphate + 3 H(+) [RHEA:15805]
Step 2 of 2: biotin synthase (EC 2.8.1.6). Genes: bioB (HYN49_02470, A0A2S1SEQ5)
  (4R,5S)-dethiobiotin + (sulfur carrier)-SH + 2 reduced [2Fe-2S]-[ferredoxin] + 2 S-adenosyl-L-methionine = (sulfur carrier)-H + biotin + 2 5'-deoxyadenosine + 2 L-methionine + 2 oxidized [2Fe-2S]-[ferredoxin] [RHEA:22060]
